Organism: Triticum aestivum
Source: MapMan bin assignment (PLAZA 5.0)

Genes assigned to this bin (6):
LOC123122194 TraesCS1B03G1166600 LOC123068544 LOC123112716 LOC123183154 LOC123104418

MapMan bin: Redox homeostasis > ascorbate-based redox regulation > ascorbate metabolism > L-galactose biosynthesis pathway > GDP-D-mannose-epimerase (GME)
Identifier: 10.5.6.1.4
Parent bin: Redox homeostasis > ascorbate-based redox regulation > ascorbate metabolism > L-galactose biosynthesis pathway
